Organism: Populus trichocarpa
Source: PlantGSEA

Genes (1):
Potri.016G070800

Gene set: KEGG_N-ACETYLTRANSFERASE
N-acetyltransferase
